Vesicle trafficking > post-Golgi trafficking > target membrane fusion > membrane fusion complexes > Qa-type SNARE components > SYP2-group component
Oryza sativa ssp. japonica, MapMan bin assignment (PLAZA 5.0)

Identifier: 22.3.5.1.1.2
Parent bin: Vesicle trafficking > post-Golgi trafficking > target membrane fusion > membrane fusion complexes > Qa-type SNARE components

Genes assigned to this bin (2):
- LOC4327713 (syntaxin-22)
- LOC4330446 (syntaxin-22)
